Organism: Roseateles saccharophilus. Proteins placed by automatic annotation (unreviewed entries).

Sub-pathway: 7,8-dihydrofolate from 2-amino-4-hydroxy-6-hydroxymethyl-7,8-dihydropteridine diphosphate and 4-aminobenzoate
Step 1 of 2: dihydropteroate synthase (EC 2.5.1.15). Genes: EV671_102642 (A0A4R3UMW9)
  (7,8-dihydropterin-6-yl)methyl diphosphate + 4-aminobenzoate = 7,8-dihydropteroate + diphosphate [RHEA:19949]
Step 2 of 2: tetrahydrofolate synthase (EC 6.3.2.17); dihydrofolate synthase (EC 6.3.2.12). Genes: EV671_1002195 (A0A4R3VII0)
  (6S)-5,6,7,8-tetrahydrofolyl-(gamma-L-Glu)(n) + L-glutamate + ATP = (6S)-5,6,7,8-tetrahydrofolyl-(gamma-L-Glu)(n+1) + ADP + phosphate + H(+) [RHEA:10580]
  7,8-dihydropteroate + L-glutamate + ATP = 7,8-dihydrofolate + ADP + phosphate + H(+) [RHEA:23584]
  10-formyltetrahydrofolyl-(gamma-L-Glu)(n) + L-glutamate + ATP = 10-formyltetrahydrofolyl-(gamma-L-Glu)(n+1) + ADP + phosphate + H(+) [RHEA:51904]
  (6R)-5,10-methylenetetrahydrofolyl-(gamma-L-Glu)(n) + L-glutamate + ATP = (6R)-5,10-methylenetetrahydrofolyl-(gamma-L-Glu)(n+1) + ADP + phosphate + H(+) [RHEA:51912]

Sub-pathway: 5,6,7,8-tetrahydrofolate from 7,8-dihydrofolate
Step 1 of 1: dihydrofolate reductase (EC 1.5.1.3). Genes: EV671_10638 (A0A4R3U7A1)
  (6S)-5,6,7,8-tetrahydrofolate + NADP(+) = 7,8-dihydrofolate + NADPH + H(+) [RHEA:15009]

Not placed at a step:
Other members. Genes: EV671_1008113 (A0A4R3VA27)

Pathway: tetrahydrofolate biosynthesis (cofactor biosynthesis) in Roseateles saccharophilus.
